A KEGG organism pathway
Organism: Amborella trichopoda (Eukaryotes > Plants > Basal angiosperms > Amborella family)
Projected from a reference pathway through KEGG orthologs, so not all of it need apply to this organism.

Reaction sequence 1 (genes listed for only part of it)
Step 1: L-Methionine => S-Adenosyl-L-methionine. Orthophosphate + Diphosphate + S-Adenosyl-L-methionine <=> ATP + L-Methionine + H2O (R00177, EC 2.5.1.6). Catalysed by S-adenosylmethionine synthetase: SAM-2 (18430082), 18445115.
Step 2: S-Adenosyl-L-methionine => S-Adenosylmethioninamine. S-Adenosyl-L-methionine + H+ <=> S-Adenosylmethioninamine + CO2 (R00178, EC 4.1.1.50). Catalysed by S-adenosylmethionine decarboxylase: 18422718, 18435332, BUD2 (18440649).
Step 3: S-Adenosylmethioninamine => 5'-Methylthioadenosine. S-Adenosylmethioninamine + Putrescine <=> 5'-Methylthioadenosine + Spermidine (R01920, EC 2.5.1.16). Catalysed by spermidine synthase: 18434105, 18434106, 18440320, 18447476.
Step 4: 5'-Methylthioadenosine => 5-Methylthio-D-ribose. 5'-Methylthioadenosine + H2O <=> Adenine + 5-Methylthio-D-ribose (R01401, EC 3.2.2.16). Catalysed by 5'-methylthioadenosine nucleosidase: MTN1 (18427002), 18428323.
Step 5: 5-Methylthio-D-ribose => S-Methyl-5-thio-D-ribose 1-phosphate. ATP + 5-Methylthio-D-ribose <=> ADP + S-Methyl-5-thio-D-ribose 1-phosphate (R04143, EC 2.7.1.100). Catalysed by 5-methylthioribose kinase: 18437001, 18437010.
Step 6: S-Methyl-5-thio-D-ribose 1-phosphate <=> S-Methyl-5-thio-D-ribulose 1-phosphate (R04420, EC 5.3.1.23). Catalysed by methylthioribose-1-phosphate isomerase: 18432551.
Step 7: S-Methyl-5-thio-D-ribulose 1-phosphate => 2,3-Diketo-5-methylthiopentyl-1-phosphate. S-Methyl-5-thio-D-ribulose 1-phosphate <=> 2,3-Diketo-5-methylthiopentyl-1-phosphate + H2O (R07392, EC 4.2.1.109). Catalysed by methylthioribulose 1-phosphate dehydratase / enolase-phosphatase E1: 18448898.
Step 8: 2,3-Diketo-5-methylthiopentyl-1-phosphate => 2-Hydroxy-3-keto-5-methylthiopentenyl-1-phosphate. Reaction R07393. No gene is listed for this step.
Step 9: 2-Hydroxy-3-keto-5-methylthiopentenyl-1-phosphate => 1,2-Dihydroxy-5-(methylthio)pent-1-en-3-one. Reaction R07394. No gene is listed for this step.
- Alternative to steps 8-9: 2,3-Diketo-5-methylthiopentyl-1-phosphate => 1,2-Dihydroxy-5-(methylthio)pent-1-en-3-one. 2,3-Diketo-5-methylthiopentyl-1-phosphate + H2O <=> 1,2-Dihydroxy-5-(methylthio)pent-1-en-3-one + Orthophosphate (R07395, EC 3.1.3.77). Catalysed by methylthioribulose 1-phosphate dehydratase / enolase-phosphatase E1: 18448898.
Step 10: 1,2-Dihydroxy-5-(methylthio)pent-1-en-3-one => 4-Methylthio-2-oxobutanoic acid. 1,2-Dihydroxy-5-(methylthio)pent-1-en-3-one + Oxygen <=> 4-Methylthio-2-oxobutanoic acid + Formate (R07364, EC 1.13.11.54). Catalysed by 1,2-dihydroxy-3-keto-5-methylthiopentene dioxygenase: 18429601, 18429602.
Step 11: 4-Methylthio-2-oxobutanoic acid => L-Methionine. 4-Methylthio-2-oxobutanoic acid + L-Glutamate <=> L-Methionine + 2-Oxoglutarate (R07396, EC 2.6.1.5). Catalysed by tyrosine aminotransferase: 18425344. Alternatively: L-Glutamine + 4-Methylthio-2-oxobutanoic acid <=> 2-Oxoglutaramate + L-Methionine (R12507, EC 2.6.1.117). Catalysed by L-glutamine---4-(methylsulfanyl)-2-oxobutanoate aminotransferase: 18435834.

Reaction sequence 2 (genes listed for only part of it)
Step 1: L-Aspartate => 4-Phospho-L-aspartate. ATP + L-Aspartate <=> ADP + 4-Phospho-L-aspartate (R00480, EC 2.7.2.4). Catalysed by aspartate kinase: 18434408; bifunctional aspartokinase / homoserine dehydrogenase 1: 18429456.
Step 2: 4-Phospho-L-aspartate => L-Aspartate 4-semialdehyde. L-Aspartate 4-semialdehyde + Orthophosphate + NADP+ <=> 4-Phospho-L-aspartate + NADPH + H+ (R02291, EC 1.2.1.11). Catalysed by aspartate-semialdehyde dehydrogenase: 18443291.
Step 3: L-Aspartate 4-semialdehyde <=> L-Homoserine. L-Homoserine + NAD+ <=> L-Aspartate 4-semialdehyde + NADH + H+ (R01773, EC 1.1.1.3). Catalysed by bifunctional aspartokinase / homoserine dehydrogenase 1: 18429456. Alternatively: L-Homoserine + NADP+ <=> L-Aspartate 4-semialdehyde + NADPH + H+ (R01775, EC 1.1.1.3). Catalysed by bifunctional aspartokinase / homoserine dehydrogenase 1: 18429456.
Step 4: L-Homoserine <=> O-Succinyl-L-homoserine. Reaction R01777. No gene is listed for this step.
Step 5: O-Succinyl-L-homoserine => L-Cystathionine. O-Succinyl-L-homoserine + L-Cysteine <=> L-Cystathionine + Succinate (R03260, EC 2.5.1.48). Catalysed by cystathionine gamma-synthase: 18447928.
Step 6: From the product of step 3: L-Homoserine => O-Phospho-L-homoserine. ATP + L-Homoserine <=> ADP + O-Phospho-L-homoserine (R01771, EC 2.7.1.39). Catalysed by homoserine kinase: 18435760.
Step 7: O-Phospho-L-homoserine => L-Cystathionine. O-Phospho-L-homoserine + L-Cysteine <=> L-Cystathionine + Orthophosphate (R13363, EC 2.5.1.160). Catalysed by plant cystathionine gamma-synthase: 18447928.
Step 8: L-Cystathionine => L-Homocysteine. L-Cystathionine + H2O <=> L-Homocysteine + Ammonia + Pyruvate (R01286, EC 4.4.1.13). Catalysed by cysteine-S-conjugate beta-lyase: CBL (18449024).
Step 9: L-Homocysteine => L-Methionine. 5-Methyltetrahydropteroyltri-L-glutamate + L-Homocysteine <=> Tetrahydropteroyltri-L-glutamate + L-Methionine (R04405, EC 2.1.1.14). Catalysed by 5-methyltetrahydropteroyltriglutamate--homocysteine methyltransferase: ATMS1 (18421537), 18431955.

Reaction sequence 3
Step 1: L-Methionine => S-Adenosyl-L-methionine. Reaction R00177 (SAM-2, 18445115), as in step 1 of reaction sequence 1.
Step 2: S-Adenosyl-L-methionine => 1-Aminocyclopropane-1-carboxylate. S-Adenosyl-L-methionine <=> 1-Aminocyclopropane-1-carboxylate + 5'-Methylthioadenosine (R00179, EC 4.4.1.14). Catalysed by 1-aminocyclopropane-1-carboxylate synthase: 18428280, 18443752, 18445561; 1-aminocyclopropane-1-carboxylate synthase 1/2/6: 18424527.
Step 3: 1-Aminocyclopropane-1-carboxylate => Ethylene. 1-Aminocyclopropane-1-carboxylate + Ascorbate + Oxygen <=> Ethylene + Cyanide ion + Dehydroascorbate + CO2 + 2 H2O (R07214, EC 1.14.17.4). Catalysed by aminocyclopropanecarboxylate oxidase: EFE (18428159), 18434128, 18436883.

Reaction sequence 4
Step 1: L-Serine <=> O-Acetyl-L-serine. L-Serine + Acetyl-CoA <=> O-Acetyl-L-serine + CoA (R00586, EC 2.3.1.30). Catalysed by serine O-acetyltransferase: 18424083, SERAT1;1 (18427169), SERAT2;1 (18438730).
Step 2: O-Acetyl-L-serine + Hydrogen sulfide => L-Cysteine. O-Acetyl-L-serine + Hydrogen sulfide <=> L-Cysteine + Acetate (R00897, EC 2.5.1.47). Catalysed by cysteine synthase: 18421423, 18421424, 18446109, 18448662; L-3-cyanoalanine synthase/ cysteine synthase: CYSC1 (18422839).

Reaction sequence 5 (genes listed for only part of it)
Step 1: L-Methionine => S-Adenosyl-L-methionine. Reaction R00177 (SAM-2, 18445115), as in step 1 of reaction sequence 1.
Step 2: S-Adenosyl-L-methionine => S-Adenosyl-L-homocysteine. S-Adenosyl-L-methionine + DNA cytosine <=> S-Adenosyl-L-homocysteine + 5-Methylcytosine in DNA (R04858, EC 2.1.1.37). Catalysed by DNA (cytosine-5)-methyltransferase 1: 18425397, 18436927, 18439354, 18443907; DNA (cytosine-5)-methyltransferase 3: 18445318.
Step 3: S-Adenosyl-L-homocysteine => L-Homocysteine. S-Adenosyl-L-homocysteine + H2O <=> Adenosine + L-Homocysteine (R00192, EC 3.13.2.1). Catalysed by adenosylhomocysteinase: HOG1 (18438268).
Step 4: L-Serine + L-Homocysteine => L-Cystathionine. Reaction R01290. No gene is listed for this step.

Further reactions
- L-Methionine => Methanethiol. L-Methionine + H2O <=> Methanethiol + Ammonia + 2-Oxobutanoate (R00654, EC 4.4.1.11). Catalysed by methionine-gamma-lyase: MGL (18438907).
- L-Methionine => 4-Methylthio-2-oxobutanoic acid. L-Methionine + Indolepyruvate <=> 4-Methylthio-2-oxobutanoic acid + L-Tryptophan (R12055, EC 2.6.1.-). Catalysed by aromatic aminotransferase: 18425815.
- S-Adenosyl-L-methionine => Nicotianamine + 5'-Methylthioadenosine. 3 S-Adenosyl-L-methionine <=> 3 5'-Methylthioadenosine + Nicotianamine (R00075, EC 2.5.1.43). Catalysed by nicotianamine synthase: 18430237, 18434693.
- 1,2-Dihydroxy-5-(methylthio)pent-1-en-3-one => 3-(Methylthio)propanoate. 1,2-Dihydroxy-5-(methylthio)pent-1-en-3-one + Oxygen <=> 3-(Methylthio)propanoate + Formate + CO (R07363, EC 1.13.11.53). Catalysed by 1,2-dihydroxy-3-keto-5-methylthiopentene dioxygenase: 18429601, 18429602.
- L-Homocysteine => L-Methionine. S-Methyl-L-methionine + L-Homocysteine <=> 2 L-Methionine (R11063, EC 2.1.1.10). Catalysed by homocysteine S-methyltransferase: 18429653, HMT-1 (18995764).
- O-Acetyl-L-homoserine => L-Homocysteine. O-Acetyl-L-homoserine + Thiosulfate + Thioredoxin + H+ <=> L-Homocysteine + Sulfite + Thioredoxin disulfide + Acetate (R02026). Catalysed by cystathionine gamma-synthase: 18447928.
- O-Acetyl-L-homoserine => L-Cystathionine. O-Acetyl-L-homoserine + L-Cysteine <=> L-Cystathionine + Acetate (R03217, EC 2.5.1.48). Catalysed by cystathionine gamma-synthase: 18447928.
- O-Succinyl-L-homoserine => 2-Oxobutanoate. O-Succinyl-L-homoserine + H2O <=> 2-Oxobutanoate + Succinate + Ammonia (R00999, EC 2.5.1.48). Catalysed by cystathionine gamma-synthase: 18447928.
- 2-Oxobutanoate <=> (S)-2-Aminobutanoate. (S)-2-Aminobutanoate + 2-Oxoglutarate <=> 2-Oxobutanoate + L-Glutamate (R10991, EC 2.6.1.42). Catalysed by branched-chain amino acid aminotransferase: 105421530, 105421531, 18424263, 18445575, 18445578.
- (S)-2-Aminobutanoate => gamma-L-Glutamyl-L-2-aminobutyrate. ATP + L-Glutamate + (S)-2-Aminobutanoate <=> ADP + Orthophosphate + gamma-L-Glutamyl-L-2-aminobutyrate (R10993, EC 6.3.2.2). Catalysed by glutamate---cysteine ligase: 18423035, GSH1 (18441563).
- gamma-L-Glutamyl-L-2-aminobutyrate => Ophthalmate. ATP + gamma-L-Glutamyl-L-2-aminobutyrate + Glycine <=> ADP + Orthophosphate + Ophthalmate (R10994, EC 6.3.2.3). Catalysed by glutathione synthase: GSH2 (18440643).
- 2-Oxobutanoate <=> (S)-2-Aminobutanoate. L-Alanine + 2-Oxobutanoate <=> Pyruvate + (S)-2-Aminobutanoate (R10992, EC 2.6.1.44). Catalysed by alanine-glyoxylate transaminase / (R)-3-amino-2-methylpropionate-pyruvate transaminase: 18422179, 18433551.
- O-Succinyl-L-homoserine => L-Homocysteine. O-Succinyl-L-homoserine + Hydrogen sulfide <=> L-Homocysteine + Succinate (R01288, EC 2.5.1.48). Catalysed by cystathionine gamma-synthase: 18447928.
- L-Cysteine <=> Pyruvate. L-Cysteine + H2O <=> Hydrogen sulfide + Pyruvate + Ammonia (R00782, EC 4.4.1.13, 4.4.1.28). Catalysed by cysteine-S-conjugate beta-lyase: CBL; L-cysteine desulfhydrase: LCD (18430133).
- 3-Sulfino-L-alanine => 3-Sulfinylpyruvate. 3-Sulfino-L-alanine + 2-Oxoglutarate <=> 3-Sulfinylpyruvate + L-Glutamate (R02619, EC 2.6.1.1). Catalysed by aspartate aminotransferase, chloroplastic: ASP5 (18438519); aspartate aminotransferase, cytoplasmic: 18426621; aspartate aminotransferase, mitochondrial: ASP1 (18426336).
- Mercaptopyruvate => 3-Mercaptolactate. 3-Mercaptolactate + NAD+ <=> Mercaptopyruvate + NADH + H+ (R03104, EC 1.1.1.27). Catalysed by L-lactate dehydrogenase: 18433408.
- Mercaptopyruvate => Pyruvate. Mercaptopyruvate + Thioredoxin <=> Hydrogen sulfide + Pyruvate + Thioredoxin disulfide (R03105, EC 2.8.1.2). Catalysed by thiosulfate/3-mercaptopyruvate sulfurtransferase: MST1 (18443033).
- L-Cysteine <=> Mercaptopyruvate. L-Cysteine + 2-Oxoglutarate <=> Mercaptopyruvate + Glutamate (R00896, EC 2.6.1.1). Catalysed by aspartate aminotransferase, chloroplastic: ASP5; aspartate aminotransferase, cytoplasmic: 18426621; aspartate aminotransferase, mitochondrial: ASP1.
- L-Cysteate <=> 3-Sulfopyruvate. L-Cysteate + 2-Oxoglutarate <=> 3-Sulfopyruvate + L-Glutamate (R02433, EC 2.6.1.1). Catalysed by aspartate aminotransferase, chloroplastic: ASP5; aspartate aminotransferase, cytoplasmic: 18426621; aspartate aminotransferase, mitochondrial: ASP1.
- D-Cysteine => Pyruvate. D-Cysteine + H2O <=> Hydrogen sulfide + Ammonia + Pyruvate (R01874, EC 4.4.1.15). Catalysed by D-cysteine desulfhydrase: 18430323, D-CDES (18439298).
- L-Cystine => Thiocysteine. L-Cystine + H2O <=> Pyruvate + Ammonia + Thiocysteine (R02408, EC 4.4.1.13). Catalysed by cysteine-S-conjugate beta-lyase: CBL.
- O-Phospho-L-serine <=> 3-Phosphonooxypyruvate. O-Phospho-L-serine + 2-Oxoglutarate <=> 3-Phosphonooxypyruvate + L-Glutamate (R04173, EC 2.6.1.52). Catalysed by phosphoserine aminotransferase: 18428557.
- 3-Phosphonooxypyruvate <=> 3-Phospho-D-glycerate. 3-Phospho-D-glycerate + NAD+ <=> 3-Phosphonooxypyruvate + NADH + H+ (R01513, EC 1.1.1.95). Catalysed by D-3-phosphoglycerate dehydrogenase / 2-oxoglutarate reductase: 18435467, 18444981.
- O-Phospho-L-serine => L-Cysteine. O-Phospho-L-serine + Hydrogen sulfide <=> L-Cysteine + Orthophosphate (R07274, EC 2.5.1.47). Catalysed by cysteine synthase: 18421423, 18421424, 18446109, 18448662.
- O-Acetyl-L-serine => S-Sulfo-L-cysteine. O-Acetyl-L-serine + Thiosulfate <=> S-Sulfo-L-cysteine + Acetate (R03132, EC 2.5.1.144). Catalysed by S-sulfo-L-cysteine synthase (O-acetyl-L-serine-dependent): 18425178.
- (2R)-3-Sulfolactate <=> 3-Sulfopyruvate. (2R)-3-Sulfolactate + NAD+ <=> 3-Sulfopyruvate + NADH + H+ (R07136, EC 1.1.1.37). Catalysed by malate dehydrogenase: 105420834, 18428843; malate dehydrogenase: 18422244, 18440828, 18442196, 18442455.

Compounds on the reference map, across all species
S-Adenosyl-L-methionine; S-Adenosyl-L-homocysteine; Pyruvate; L-Alanine; L-Aspartate; Glutathione; Sulfate; L-Serine; L-Methionine; Sulfite; L-Cysteine; 2-Oxobutanoate; L-Homocysteine; 5'-Methylthioadenosine; 3-Phospho-D-glycerate; L-Homoserine; Hydrogen sulfide; Methanethiol; L-Aspartate 4-semialdehyde; L-Cystine; L-Cysteate; 3-Sulfino-L-alanine; D-Cysteine; Mercaptopyruvate; O-Acetyl-L-serine; O-Phospho-L-serine; O-Acetyl-L-homoserine; O-Succinyl-L-homoserine; S-Adenosylmethioninamine; 4-Methylthio-2-oxobutanoic acid; 1-Aminocyclopropane-1-carboxylate; L-Homocystine; Thiocysteine; Dehydroalanine; L-Cystathionine; (S)-2-Aminobutanoate; L-Methionine S-oxide; 4-Phospho-L-aspartate; 5-Methylthio-D-ribose; N-Formylmethionine; 3-Phosphonooxypyruvate; S-Inosyl-L-homocysteine; S-Ribosyl-L-homocysteine; S-Methyl-5-thio-D-ribose 1-phosphate; S-Methyl-5-thio-D-ribulose 1-phosphate; Nicotianamine; Aminoacyl-L-methionine; S-Glutathionyl-L-cysteine; 3-Sulfinylpyruvate; 3-Sulfopyruvate; 3-Mercaptolactate; S-Sulfo-L-cysteine; Ethylene; 3-(Methylthio)propanoate; Sulfur dioxide; 1-Deoxy-D-xylulose 5-phosphate; HSO3-; (S)-3-Sulfolactate; (2R)-3-Sulfolactate; 1,2-Dihydroxy-5-(methylthio)pent-1-en-3-one; 2,3-Diketo-5-methylthiopentyl-1-phosphate; 2-Hydroxy-3-keto-5-methylthiopentenyl-1-phosphate; N-Acyl-L-homoserine lactone; 5'-S-Methyl-5'-thioinosine; gamma-L-Glutamyl-L-2-aminobutyrate; Ophthalmate; S-Methyl-1-thio-D-xylulose 5-phosphate

The pathway described above: Cysteine and methionine metabolism - Amborella trichopoda
KEGG pathway atr00270
Class: Metabolism > Amino acid metabolism

Cysteine and methionine are sulfur-containing amino acids. Cysteine is synthesized from serine through different pathways in different organism groups. In bacteria and plants, cysteine is converted from serine (via acetylserine) by transfer of hydrogen sulfide. In animals, methionine-derived homocysteine is used as sulfur source and its condensation product with serine (cystathionine) is converted to cysteine. Cysteine is metabolized to pyruvate in multiple routes. Methionine is an essential amino acid, which animals cannot synthesize. In bacteria and plants, methionine is synthesized from aspartate. S-Adenosylmethionine (SAM), synthesized from methionine and ATP, is a methyl group donor in many important transfer reactions including DNA methylation for regulation of gene expression. SAM may also be used to regenerate methionine in the methionine salvage pathway.

Modules complete in this genome
- Cysteine biosynthesis, serine => cysteine (M00021)
- Ethylene biosynthesis, methionine => ethylene (M00368)
- Methionine salvage pathway (M00034)
- Methionine biosynthesis, aspartate => homoserine => methionine (M00017)

Related pathways
- Glycolysis / Gluconeogenesis; Alanine, aspartate and glutamate metabolism; Glycine, serine and threonine metabolism; Valine, leucine and isoleucine biosynthesis; Taurine and hypotaurine metabolism; Glutathione metabolism; Pyruvate metabolism; Propanoate metabolism; Pantothenate and CoA biosynthesis; Terpenoid backbone biosynthesis; Sulfur metabolism
